Mitotic Spindle Checkpoint

Organism: Gallus gallus
Source: Reactome R-GGA-69618; GO: mitotic spindle assembly checkpoint signaling (GO:0007094)

Inferred computationally, by protein orthology, from the curated human pathway; names of forms and residue numbers follow that pathway's proteins.

PMID: 12360190, 14593737

Part of: Cell Cycle Checkpoints
Child pathways:
- Amplification of signal from the kinetochores (followed by: Inhibition of the proteolytic activity of APC/C required for the onset of anaphase by mitotic spindle checkpoint components)
- Inhibition of the proteolytic activity of APC/C required for the onset of anaphase by mitotic spindle checkpoint components

Genes (sub-pathways included) (93): AHCTF1, ANAPC1, ANAPC10, ANAPC16, ANAPC2, ANAPC4, ANAPC5, ANAPC7, BIRC5, BUB1, BUB1B, BUB3, CDC16, CDC23, CDC26, CDC27, CENPC, CENPE, CENPF, CENPH, CENPI, CENPK, CENPL, CENPM, CENPN, CENPO, CENPP, CENPQ, CENPS, CENPT, CENPU, CKAP5, CLASP1, CLASP2, CLIP1, DSN1, DYL2, DYNC1H1, DYNC1I1, DYNC1I2, DYNC1LI1, DYNC1LI2, DYNLL2, ERCC6L, INCENPL, ITGB3BP, KIF18A, KIF2A, KIF2C, KNL1, KNTC1, LOC121107214, LOC424111, LOC776067, MAD1L1, MAD2L1, MIS12, NDC80, NDE1, NDEL1, NUDC, NUF2, NUP107, NUP133, NUP160, NUP37, NUP43, NUP85, NUP98, Nsl1/DC31, PAFAH1B1, PLK1, PPP1CC, PPP2CB, PPP2R5A, PPP2R5C, PPP2R5D, PPP2R5E, RANGAP1, RCC2, RCJMB04_30l16, RPS27, SEC13, SEH1L, SGO1, SKA1, SKA2P1, SPDL1, UBE2D1, UBE2E1, XPO1, ZW10, ZWILCH